Pathway: Galactose metabolism - Acidianus ambivalens
KEGG pathway aamb00052
Organism: Acidianus ambivalens (Prokaryotes > Archaea > Thermoproteota > Acidianus)
Genes are placed on KEGG's reference pathway by orthology. The organism may not use every step.
Class: Metabolism > Carbohydrate metabolism

Galactose degradation, Leloir pathway, galactose => alpha-D-glucose-1P (module M00632, partly present)
(1) D-Galactose <=> alpha-D-Galactose (R10619, EC 5.1.3.3). Catalysed by aldose 1-epimerase: D1866_04400.
(2) alpha-D-Galactose => alpha-D-Galactose 1-phosphate. Reaction R01092. No gene is listed for this step.
(3) alpha-D-Galactose 1-phosphate + UDP-glucose <=> UDP-alpha-D-galactose + D-Glucose 1-phosphate. Reaction R00955. No gene is listed for this step.
(4) UDP-alpha-D-galactose <=> UDP-glucose. UDP-glucose <=> UDP-alpha-D-galactose (R00291, EC 5.1.3.2). Catalysed by UDP-glucose 4-epimerase: D1866_05360.

Further reactions
* D-Galactonate => 2-Dehydro-3-deoxy-D-galactonate. D-Galactonate <=> 2-Dehydro-3-deoxy-D-galactonate + H2O (R03033, EC 4.2.1.140). Catalysed by gluconate/galactonate dehydratase: D1866_07685.
* 2-Dehydro-3-deoxy-6-phospho-D-galactonate => D-Glyceraldehyde 3-phosphate. 2-Dehydro-3-deoxy-6-phospho-D-galactonate <=> Pyruvate + D-Glyceraldehyde 3-phosphate (R01064, EC 4.1.2.55). Catalysed by 2-dehydro-3-deoxy-phosphogluconate/2-dehydro-3-deoxy-6-phosphogalactonate aldolase: D1866_07690.
* D-Galactose => D-Galactono-1,5-lactone. D-Galactose + NADP+ <=> D-Galactono-1,5-lactone + NADPH + H+ (R01096, EC 1.1.1.359). Catalysed by aldose 1-dehydrogenase [NAD(P)+]: D1866_05350.
* D-Galactose => D-Galactono-1,5-lactone. D-Galactose + NAD+ <=> D-Galactono-1,5-lactone + NADH + H+ (R08544, EC 1.1.1.359). Catalysed by aldose 1-dehydrogenase [NAD(P)+]: D1866_05350.
* Lactose => alpha-D-Glucose + D-Galactose. Lactose + H2O <=> alpha-D-Glucose + D-Galactose (R01678, EC 3.2.1.23). Catalysed by beta-galactosidase: D1866_08655.
* Galactan => D-Galactose. Galactan + H2O <=> D-Galactose + Galactan (R01105, EC 3.2.1.23). Catalysed by beta-galactosidase: D1866_08655.
* Sucrose => D-Glucose + D-Fructose. Sucrose + H2O <=> D-Fructose + D-Glucose (R00801, EC 3.2.1.20). Catalysed by alpha-glucosidase: D1866_03190.
* 2-Dehydro-3-deoxy-D-galactonate => D-Glyceraldehyde. 2-Dehydro-3-deoxy-D-galactonate <=> Pyruvate + D-Glyceraldehyde (R10616, EC 4.1.2.55). Catalysed by 2-dehydro-3-deoxy-phosphogluconate/2-dehydro-3-deoxy-6-phosphogalactonate aldolase: D1866_07690.
